Chromatin organisation > post-translational histone modification > histone lysine methylation > class-I histone methyltransferase activities
Eragrostis curvula, MapMan bin assignment (PLAZA 5.0)

Identifier: 12.3.3.2
Parent bin: Chromatin organisation > post-translational histone modification > histone lysine methylation
Child terms with annotated genes: Chromatin organisation > post-translational histone modification > histone lysine methylation > class-I histone methyltransferase activities > PRC2 histone methylation complex (32)

Chromatin organisation > post-translational histone modification > histone lysine methylation > class-I histone methyltransferase activities > PRC2 histone methylation complex (32):
EJB05_47087, EJB05_31376, EJB05_15944, EJB05_42510, EJB05_31354, EJB05_31151, EJB05_01332, EJB05_42541, EJB05_00949, EJB05_42063, EJB05_42062, EJB05_15942, EJB05_48870, EJB05_01466, EJB05_55655, EJB05_05460, EJB05_09927, EJB05_54972, EJB05_08679, EJB05_06903, EJB05_24063, EJB05_15282, EJB05_09736, EJB05_04466, EJB05_31147,
EJB05_15230, EJB05_15558, EJB05_19639, EJB05_46039, EJB05_05478, EJB05_09936, EJB05_25250
